A KEGG organism pathway
Organism: Falco peregrinus (peregrine falcon) (Eukaryotes > Animals > Birds > Falconiformes)
Genes are placed on KEGG's reference pathway by orthology. The organism may not use every step.

[Reactions]
Succinate + Quinone => Fumarate + Hydroquinone. Quinone + Succinate <=> Hydroquinone + Fumarate (R02164, EC 1.3.5.1). Catalysed by succinate dehydrogenase (ubiquinone) flavoprotein subunit: SDHA (101916111); succinate dehydrogenase (ubiquinone) iron-sulfur subunit: SDHB (101918141); succinate dehydrogenase (ubiquinone) cytochrome b560 subunit: SDHC (101915881).
Ubiquinone + NADH + H+ => Ubiquinol + NAD+. Ubiquinone + NADH + H+ + 4 H+ <=> Ubiquinol + NAD+ + 4 H+ (R11945, EC 7.1.1.2). Catalysed by NADH-ubiquinone oxidoreductase chain 1: ND1 (808589); NADH-ubiquinone oxidoreductase chain 2: ND2 (808588); NADH-ubiquinone oxidoreductase chain 3: ND3 (808587); NADH-ubiquinone oxidoreductase chain 4: ND4 (808597); NADH-ubiquinone oxidoreductase chain 4L: ND4L (808595); NADH-ubiquinone oxidoreductase chain 5: ND5 (808594); NADH-ubiquinone oxidoreductase chain 6: ND6 (808598); NADH dehydrogenase (ubiquinone) Fe-S protein 1: NDUFS1 (101910410); NADH dehydrogenase (ubiquinone) Fe-S protein 2: NDUFS2 (101924701); NADH dehydrogenase (ubiquinone) Fe-S protein 3: NDUFS3 (101910656); NADH dehydrogenase (ubiquinone) Fe-S protein 7: NDUFS7 (101917692); NADH dehydrogenase (ubiquinone) Fe-S protein 8: NDUFS8 (101919503); NADH dehydrogenase (ubiquinone) flavoprotein 1: NDUFV1 (101921595); NADH dehydrogenase (ubiquinone) flavoprotein 2: NDUFV2 (101922896).
Ubiquinone + Succinate <=> Ubiquinol + Fumarate (R13223, EC 1.3.5.1). Catalysed by succinate dehydrogenase (ubiquinone) flavoprotein subunit: SDHA; succinate dehydrogenase (ubiquinone) iron-sulfur subunit: SDHB.

[Other genes on the map]
NDUFS4 (101915592): NADH:ubiquinone oxidoreductase subunit S4 [K03937]
NDUFS6 (101915417): NADH:ubiquinone oxidoreductase subunit S6 [K03939]
NDUFV3 (101911726): NADH:ubiquinone oxidoreductase subunit V3 [K03944]
NDUFA2 (101921685): NADH:ubiquinone oxidoreductase subunit A2 [K03946]
COXFA4L2 (101914924): NDUFA4, mitochondrial complex associated like 2 [K03948]
COXFA4 (101914953): NDUFA4, mitochondrial complex associated [K03948]
NDUFA5 (101918592): NADH:ubiquinone oxidoreductase subunit A5 [K03949]
NDUFA6 (101922023): NADH:ubiquinone oxidoreductase subunit A6 [K03950]
NDUFA7 (101920789): NADH:ubiquinone oxidoreductase subunit A7 [K03951]
NDUFA8 (101920221): NADH:ubiquinone oxidoreductase subunit A8 [K03952]
NDUFA9 (101920530): NADH:ubiquinone oxidoreductase subunit A9 [K03953]
NDUFA10 (101918229): NADH:ubiquinone oxidoreductase subunit A10 [K03954]
NDUFAB1 (101922506): NADH:ubiquinone oxidoreductase subunit AB1 [K03955]
NDUFA12 (101916215): NADH:ubiquinone oxidoreductase subunit A12 [K11352]
NDUFA13 (101916559): NADH:ubiquinone oxidoreductase subunit A13 [K11353]
NDUFB1 (101914237): NADH:ubiquinone oxidoreductase subunit B1 [K03957]
NDUFB3 (101916631): NADH:ubiquinone oxidoreductase subunit B3 [K03959]
NDUFB5 (101913189): NADH:ubiquinone oxidoreductase subunit B5 [K03961]
NDUFB6 (101919214): NADH:ubiquinone oxidoreductase subunit B6 [K03962]
NDUFB8 (101913021): NADH:ubiquinone oxidoreductase subunit B8 [K03964]
NDUFB9 (101919907): NADH:ubiquinone oxidoreductase subunit B9 [K03965]
NDUFB10 (106112228): NADH:ubiquinone oxidoreductase subunit B10 [K03966]

The pathway described above: Oxidative phosphorylation - Falco peregrinus (peregrine falcon)
KEGG pathway fpg00190
Class: Metabolism > Energy metabolism

[Modules complete in this genome]
NADH:ubiquinone oxidoreductase, mitochondria (M00142)
Succinate dehydrogenase (ubiquinone) (M00148)
Cytochrome bc1 complex respiratory unit (M00151)
F-type ATPase, eukaryotes (M00158)
V-type ATPase, eukaryotes (M00160)
